Pathway: Fatty acid degradation - Aurantiacibacter atlanticus
KEGG pathway ery00071
Organism: Aurantiacibacter atlanticus (Prokaryotes > Bacteria > Alphaproteobacteria > Aurantiacibacter)
The steps and any description are KEGG's general ones. This genome's genes are matched to them by orthology.
Class: Metabolism > Lipid metabolism

## beta-Oxidation (module M00087, complete in this genome)
(1) Palmitoyl-CoA => trans-Hexadec-2-enoyl-CoA. Palmitoyl-CoA + FAD <=> trans-Hexadec-2-enoyl-CoA + FADH2 (R01279, EC 1.3.8.7). Catalysed by acyl-CoA dehydrogenase: CP97_12700.
(2) trans-Hexadec-2-enoyl-CoA <=> (S)-3-Hydroxyhexadecanoyl-CoA. (S)-3-Hydroxyhexadecanoyl-CoA <=> trans-Hexadec-2-enoyl-CoA + H2O (R04738, EC 4.2.1.17). Catalysed by enoyl-CoA hydratase: CP97_13905.
(3) (S)-3-Hydroxyhexadecanoyl-CoA <=> 3-Oxopalmitoyl-CoA. (S)-3-Hydroxyhexadecanoyl-CoA + NAD+ <=> 3-Oxopalmitoyl-CoA + NADH + H+ (R04737, EC 1.1.1.35). Catalysed by 3-hydroxyacyl-CoA dehydrogenase: CP97_07605.
(4) 3-Oxopalmitoyl-CoA <=> Tetradecanoyl-CoA + Acetyl-CoA. Tetradecanoyl-CoA + Acetyl-CoA <=> CoA + 3-Oxopalmitoyl-CoA (R03991, EC 2.3.1.16). Catalysed by acetyl-CoA acyltransferase: CP97_07610.
(5) Tetradecanoyl-CoA => trans-Tetradec-2-enoyl-CoA. Tetradecanoyl-CoA + FAD <=> trans-Tetradec-2-enoyl-CoA + FADH2 (R03990, EC 1.3.8.7). Catalysed by acyl-CoA dehydrogenase: CP97_12700.
(6) trans-Tetradec-2-enoyl-CoA <=> (S)-3-Hydroxytetradecanoyl-CoA. (S)-3-Hydroxytetradecanoyl-CoA <=> trans-Tetradec-2-enoyl-CoA + H2O (R04740, EC 4.2.1.17). Catalysed by enoyl-CoA hydratase: CP97_13905.
(7) (S)-3-Hydroxytetradecanoyl-CoA <=> 3-Oxotetradecanoyl-CoA. (S)-3-Hydroxytetradecanoyl-CoA + NAD+ <=> 3-Oxotetradecanoyl-CoA + NADH (R04739, EC 1.1.1.35). Catalysed by 3-hydroxyacyl-CoA dehydrogenase: CP97_07605.
(8) 3-Oxotetradecanoyl-CoA <=> Lauroyl-CoA + Acetyl-CoA. Lauroyl-CoA + Acetyl-CoA <=> CoA + 3-Oxotetradecanoyl-CoA (R03858, EC 2.3.1.16). Catalysed by acetyl-CoA acyltransferase: CP97_07610.
(9) Lauroyl-CoA => 2-trans-Dodecenoyl-CoA. Lauroyl-CoA + FAD <=> 2-trans-Dodecenoyl-CoA + FADH2 (R03857, EC 1.3.8.7). Catalysed by acyl-CoA dehydrogenase: CP97_12700.
(10) 2-trans-Dodecenoyl-CoA <=> (S)-3-Hydroxydodecanoyl-CoA. (S)-3-Hydroxydodecanoyl-CoA <=> 2-trans-Dodecenoyl-CoA + H2O (R04170, EC 4.2.1.17). Catalysed by enoyl-CoA hydratase: CP97_13905.
(11) (S)-3-Hydroxydodecanoyl-CoA <=> 3-Oxododecanoyl-CoA. (S)-3-Hydroxydodecanoyl-CoA + NAD+ <=> 3-Oxododecanoyl-CoA + NADH + H+ (R04741, EC 1.1.1.35). Catalysed by 3-hydroxyacyl-CoA dehydrogenase: CP97_07605.
(12) 3-Oxododecanoyl-CoA <=> Decanoyl-CoA + Acetyl-CoA. Decanoyl-CoA + Acetyl-CoA <=> CoA + 3-Oxododecanoyl-CoA (R04742, EC 2.3.1.16). Catalysed by acetyl-CoA acyltransferase: CP97_07610.
(13) Decanoyl-CoA => trans-Dec-2-enoyl-CoA. Decanoyl-CoA + FAD <=> trans-Dec-2-enoyl-CoA + FADH2 (R04754, EC 1.3.8.7). Catalysed by acyl-CoA dehydrogenase: CP97_12700.
(14) trans-Dec-2-enoyl-CoA <=> (S)-Hydroxydecanoyl-CoA. (S)-Hydroxydecanoyl-CoA <=> trans-Dec-2-enoyl-CoA + H2O (R04744, EC 4.2.1.17). Catalysed by enoyl-CoA hydratase: CP97_13905.
(15) (S)-Hydroxydecanoyl-CoA <=> 3-Oxodecanoyl-CoA. (S)-Hydroxydecanoyl-CoA + NAD+ <=> 3-Oxodecanoyl-CoA + NADH + H+ (R04743, EC 1.1.1.35). Catalysed by 3-hydroxyacyl-CoA dehydrogenase: CP97_07605.
(16) 3-Oxodecanoyl-CoA <=> Octanoyl-CoA + Acetyl-CoA. Octanoyl-CoA + Acetyl-CoA <=> CoA + 3-Oxodecanoyl-CoA (R03778, EC 2.3.1.16). Catalysed by acetyl-CoA acyltransferase: CP97_07610.
(17) Octanoyl-CoA => trans-Oct-2-enoyl-CoA. Octanoyl-CoA + FAD <=> trans-Oct-2-enoyl-CoA + FADH2 (R03777, EC 1.3.8.7). Catalysed by acyl-CoA dehydrogenase: CP97_12700.
(18) trans-Oct-2-enoyl-CoA <=> (S)-3-Hydroxyoctanoyl-CoA. (S)-3-Hydroxyoctanoyl-CoA <=> trans-Oct-2-enoyl-CoA + H2O (R04746, EC 4.2.1.17). Catalysed by enoyl-CoA hydratase: CP97_13905.
(19) (S)-3-Hydroxyoctanoyl-CoA <=> 3-Oxooctanoyl-CoA. (S)-3-Hydroxyoctanoyl-CoA + NAD+ <=> 3-Oxooctanoyl-CoA + NADH + H+ (R04745, EC 1.1.1.35). Catalysed by 3-hydroxyacyl-CoA dehydrogenase: CP97_07605.
(20) 3-Oxooctanoyl-CoA <=> Hexanoyl-CoA + Acetyl-CoA. Hexanoyl-CoA + Acetyl-CoA <=> CoA + 3-Oxooctanoyl-CoA (R04747, EC 2.3.1.16). Catalysed by acetyl-CoA acyltransferase: CP97_07610.
(21) Hexanoyl-CoA => trans-Hex-2-enoyl-CoA. Hexanoyl-CoA + FAD <=> trans-Hex-2-enoyl-CoA + FADH2 (R04751, EC 1.3.8.7). Catalysed by acyl-CoA dehydrogenase: CP97_12700.
(22) trans-Hex-2-enoyl-CoA <=> (S)-Hydroxyhexanoyl-CoA. (S)-Hydroxyhexanoyl-CoA <=> trans-Hex-2-enoyl-CoA + H2O (R04749, EC 4.2.1.17). Catalysed by enoyl-CoA hydratase: CP97_13905.
(23) (S)-Hydroxyhexanoyl-CoA <=> 3-Oxohexanoyl-CoA. (S)-Hydroxyhexanoyl-CoA + NAD+ <=> 3-Oxohexanoyl-CoA + NADH + H+ (R04748, EC 1.1.1.35). Catalysed by 3-hydroxyacyl-CoA dehydrogenase: CP97_07605.
(24) 3-Oxohexanoyl-CoA <=> Butanoyl-CoA + Acetyl-CoA. Acetyl-CoA + Butanoyl-CoA <=> CoA + 3-Oxohexanoyl-CoA (R01177, EC 2.3.1.16, 2.3.1.9). Catalysed by acetyl-CoA C-acetyltransferase: CP97_09480; acetyl-CoA acyltransferase: CP97_07610.
(25) Butanoyl-CoA => Crotonoyl-CoA. Butanoyl-CoA + FAD <=> FADH2 + Crotonoyl-CoA (R01175, EC 1.3.8.7). Catalysed by acyl-CoA dehydrogenase: CP97_12700.
(26) Crotonoyl-CoA <=> (S)-3-Hydroxybutanoyl-CoA. (S)-3-Hydroxybutanoyl-CoA <=> Crotonoyl-CoA + H2O (R03026, EC 4.2.1.17). Catalysed by enoyl-CoA hydratase: CP97_13905.
(27) (S)-3-Hydroxybutanoyl-CoA <=> Acetoacetyl-CoA. (S)-3-Hydroxybutanoyl-CoA + NAD+ <=> Acetoacetyl-CoA + NADH + H+ (R01975, EC 1.1.1.35). Catalysed by 3-hydroxyacyl-CoA dehydrogenase: CP97_07605.
(28) Acetoacetyl-CoA <=> Acetyl-CoA. 2 Acetyl-CoA <=> CoA + Acetoacetyl-CoA (R00238, EC 2.3.1.16, 2.3.1.9). Catalysed by acetyl-CoA C-acetyltransferase: CP97_09480; acetyl-CoA acyltransferase: CP97_07610.

## Further reactions
  Hexadecanoic acid <=> Palmitoyl-CoA. ATP + Hexadecanoic acid + CoA <=> AMP + Palmitoyl-CoA + Diphosphate (R01280, EC 6.2.1.3). Catalysed by long-chain-fatty-acid---CoA ligase: CP97_01950, CP97_07615.
  Glutaryl-CoA => Crotonoyl-CoA. Glutaryl-CoA + FAD <=> FADH2 + Crotonoyl-CoA + CO2 (R02487, EC 1.3.8.6). Catalysed by glutaryl-CoA dehydrogenase: CP97_06355.
  Primary alcohol <=> Aldehyde. Primary alcohol + NAD+ <=> Aldehyde + NADH + H+ (R00623, EC 1.1.1.1). Catalysed by S-(hydroxymethyl)glutathione dehydrogenase / alcohol dehydrogenase: CP97_03610.
  Oxidized rubredoxin => Reduced rubredoxin. 2 Reduced rubredoxin + NAD+ + H+ <=> 2 Oxidized rubredoxin + NADH (R02000, EC 1.18.1.3). Catalysed by 3-phenylpropionate/trans-cinnamate dioxygenase ferredoxin reductase component: CP97_14255, CP97_01570.

## Modules complete in this genome
  beta-Oxidation, acyl-CoA synthesis (M00086)
  beta-Oxidation (M00087)
